A KEGG organism pathway
Organism: Acetobacter ascendens (Prokaryotes > Bacteria > Alphaproteobacteria > Acetobacter)
The steps and any description are KEGG's general ones. This genome's genes are matched to them by orthology.

[Interactions and regulation (reference wiring, genes placed by orthology)]
A4S02_04130 [dnaA] induces expression of A4S02_01470 [dnaB].
A4S02_06445 [lon] inhibits A4S02_02795 [ccrM].
The complex of clpP/A4S02_08860 [clpP] + A4S02_06450 [clpX] inhibits A4S02_11875 [ctrA].
A4S02_11875 [ctrA] induces expression of A4S02_07650 [ftsQ], A4S02_07660 [ftsZ], A4S02_07655 [ftsA], A4S02_07625 [ftsW], A4S02_07630 [murG] and A4S02_02795 [ccrM].

[Genes]
A4S02_06445: endopeptidase La [K01338; EC 3.4.21.53]
clpP (A4S02_06455): ATP-dependent Clp protease proteolytic subunit [K01358; EC 3.4.21.92]
A4S02_08860: ATP-dependent Clp protease proteolytic subunit [K01358; EC 3.4.21.92]
A4S02_04130: chromosomal replication initiation protein DnaA [K02313]
A4S02_01470: replicative DNA helicase [K02314; EC 5.6.2.3]
A4S02_07630: undecaprenyldiphospho-muramoylpentapeptide beta-N-acetylglucosaminyltransferase [K02563; EC 2.4.1.227]
A4S02_07660: cell division protein FtsZ [K03531]
A4S02_06450: ATP-dependent protease ATP-binding subunit ClpX [K03544]
A4S02_07625: cell division protein FtsW [K03588; EC 2.4.99.28]
A4S02_07650: cell division protein FtsQ [K03589]
A4S02_07655: cell division protein FtsA [K03590]
A4S02_01290: RIP metalloprotease RseP [K11749; EC 3.4.24.-]
A4S02_02795: modification methylase [K13581; EC 2.1.1.72]
A4S02_11875: DNA-binding response regulator [K13584]

Name of this pathway: Cell cycle - Caulobacter - Acetobacter ascendens
KEGG pathway aasc04112
Class: Cellular Processes > Cell growth and death
